Pentose phosphate pathway in Streptomyces pratensis ATCC 33331

Class: Carbohydrate degradation. Proteins placed by automatic annotation (unreviewed entries).

Sub-pathway: D-glyceraldehyde 3-phosphate and beta-D-fructose 6-phosphate from D-ribose 5-phosphate and D-xylulose 5-phosphate (non-oxidative stage)
Step 2 of 3: transaldolase (EC 2.2.1.2). Genes: tal (Sfla_4890, A0A8D3WPT1)
  D-sedoheptulose 7-phosphate + D-glyceraldehyde 3-phosphate = D-erythrose 4-phosphate + beta-D-fructose 6-phosphate [RHEA:17053]

Sub-pathway: D-ribulose 5-phosphate from D-glucose 6-phosphate (oxidative stage)
Step 1 of 3: glucose-6-phosphate dehydrogenase (NADP(+)) (EC 1.1.1.49); glucose-6-phosphate dehydrogenase [NAD(P)(+)] (EC 1.1.1.363). Genes: zwf (Sfla_4889, A0A8D3WPK3)
  D-glucose 6-phosphate + NADP(+) = 6-phospho-D-glucono-1,5-lactone + NADPH + H(+) [RHEA:15841]
Step 2 of 3: 6-phosphogluconolactonase (EC 3.1.1.31). Genes: pgl (Sfla_4887, A0A8D3WLX3)
  6-phospho-D-glucono-1,5-lactone + H2O = 6-phospho-D-gluconate + H(+) [RHEA:12556]
Step 3 of 3: phosphogluconate dehydrogenase (NADP(+)-dependent, decarboxylating) (EC 1.1.1.44). Genes: Sfla_0482 (A0A8D3WCF7)
  6-phospho-D-gluconate + NADP(+) = D-ribulose 5-phosphate + CO2 + NADPH [RHEA:10116]
